Organism: Oryza sativa Japonica Group
Source: MapMan bin assignment (MapMan store resource 541)

Genes assigned to this bin (2):
- LOC_Os01g32930
- LOC4326682 (protein SGT1 homolog)

MapMan bin: Protein homeostasis > protein quality control > Hsp90 chaperone system > Hsp90-co-chaperone (SGT1)
Identifier: 19.1.6.3
Parent bin: Protein homeostasis > protein quality control > Hsp90 chaperone system
